1,4-dihydroxy-2-naphthoate biosynthesis in Malikia spinosa

Class: Quinol/quinone metabolism. Proteins placed by automatic annotation (unreviewed entries).

Sub-pathway: 1,4-dihydroxy-2-naphthoate from chorismate
Step 6 of 7: 1,4-dihydroxy-2-naphthoyl-CoA synthase (EC 4.1.3.36). Genes: badI (C6P61_07745, A0A2S9KF46)
  2-succinylbenzoyl-CoA + H(+) = 1,4-dihydroxy-2-naphthoyl-CoA + H2O [RHEA:26562]
